Dehydrodolichyl diphosphate synthase 1 (Alkyl transferase, Dmel\CG10778, UniProt Q9W3M6)

Organism: Drosophila melanogaster
EC: 2.5.1.-

Reactions catalysed:
(2E,6E)-Farnesyl diphosphate + Isopentenyl diphosphate  => Dehydrodolichol pyrophosphate + Pyrophosphate